4-amino-2-methyl-5-diphosphomethylpyrimidine biosynthesis

Organism: Solanum pennellii
Source: SpennelliiCyc enzyme list, placed on PMN pathways by enzyme name (computationally predicted pathway/genome database)

Steps:
1. S-adenosyl-L-methionine + 5-amino-1-(5-phospho-β-D-ribosyl)imidazole => 4-amino-2-methyl-5-(phosphooxymethyl)pyrimidine + 5'-deoxyadenosine + L-methionine + formate + carbon monoxide + 3 H+ (EC 4.1.99.17; PYRIMSYN1-RXN)
   enzyme: phosphomethylpyrimidine synthase, encoded by Sopen06g002030
2. 4-amino-2-methyl-5-(phosphooxymethyl)pyrimidine + ATP => 4-amino-2-methyl-5-(diphosphooxymethyl)pyrimidine + ADP (EC 2.7.4.7; PYRIMSYN3-RXN)
   enzyme: phosphomethylpyrimidine kinase, encoded by Sopen01g046340

Genes (2): Sopen06g002030, Sopen01g046340

Identifier: PWY-6890
Synonyms: HMP-PP biosynthesis
Pathway class: 4-amino-2-methyl-5-diphosphomethylpyrimidine biosynthesis
Part of: superpathway of thiamine diphosphate biosynthesis III (eukaryotes)
Linked pathways: 5-amino-1-(5-phospho-β-D-ribosyl)imidazole -> 5-Aminoimidazole Ribonucleotide Biosynthesis; 4-amino-2-methyl-5-(diphosphooxymethyl)pyrimidine -> thiamine diphosphate biosynthesis I (E. coli); 5-amino-1-(5-phospho-β-D-ribosyl)imidazole -> 5-aminoimidazole ribonucleotide biosynthesis I -> 5-aminoimidazole ribonucleotide biosynthesis II; 4-amino-2-methyl-5-(diphosphooxymethyl)pyrimidine -> thiamine diphosphate biosynthesis I (E. coli)
Evidence in the reference record: experimental

Summary (from the reference record of this pathway):
General Background Thiamin diphosphate, also known as vitamin B1, is known to play a fundamental role in energy metabolism. It is an essential cofactor for a variety of enzymes such as transketolase, pyruvate dehydrogenase, pyruvate decarboxylase, and α-ketoglutarate dehydrogenase [PMID 15326535]. Its discovery followed from the original early research on the anti-beriberi factor found in rice bran. Beriberi, a neurological disease, was particularly prevalent in Asia, where the refining of rice resulted in the removal of the thiamin-containing husk. Thiamin is synthesized de novo by microorganisms, plants and some lower eukaryotes (e.g. Plasmodium), but not by higher eukaryotes, which must obtain it through their diet. Thiamin biosynthesis is composed of the separate formation of the pyrimidine and thiazole moieties, which are subsequently coupled to form thiamine phosphate (see for example thiamine diphosphate biosynthesis II (Bacillus)). About This Pathway This pathway describes the synthesis of the pyrimidine moiety of thiamin. Starting with 5-amino-1-(5-phospho-β-D-ribosyl)imidazole, an intermdiate in purine biosynthesis, two enzymatic steps, catalyzed by ThiC and ThiD, produce 4-amino-2-methyl-5-(diphosphomethyl)pyrimidine. The first reaction is one of the most complicated rearrangement reactions known. The ThiC enzyme belongs to the radical SAM family, all members of which utilize S-adenosyl-L-methionine (SAM) to generate an 5'-deoxyadenosyl radical that in turn serves as an oxidant for a wide variety of enzymatic reactions [PMID 18953358]. The first stage of catalysis is the reduction of SAM to produce L-methionine and a 5-deoxyadenosyl radical, which is generated at the active site. The radical reacts directly with the substrate to catalyze a complex rearrangement reaction that includes two iterative hydrogen atom abstractions (which necessitates the regeneration of the radical following the first abstraction). C1' and C3' of the substrate, which are not inorporated into the product, are converted to formate and carbon monoxide, respectively [PMID 20886485]. The second enzyme, ThiD, is a simple kinase. It is a bifunctional enzyme, and can also phosphorylate 4-amino-2-methyl-5-pyrimidinemethanol, as a part of a thiamin salvage pathway (see thiamine salvage II) [PMID 14973012].
